Riboflavin/FAD biosynthesis in Methanohalophilus mahii DSM 5219

Genome GCF_000025865.1 (Euryarchaeota); 6 of 12 orthologous groups present.

- RibD2, 5-amino-6-(5-phosphoribosylamino)uracil reductase (COG1985; EC 1.1.1.193): MMAH_RS07400 (WP_013037927.1, 226 aa)
  5-amino-6-(5-phospho-D-ribitylamino)uracil + NADP(+) = 5-amino-6-(5-phospho-D-ribosylamino)uracil + NADPH + H(+)
- RibB, 3,4-dihydroxy-2-butanone 4-phosphate synthase (COG0108; EC 4.1.99.12): MMAH_RS10140 (WP_013038458.1, 242 aa)
  D-ribulose 5-phosphate = (2S)-2-hydroxy-3-oxobutyl phosphate + formate + H(+)
- RibE, 6,7-dimethyl-8-ribityllumazine synthase (COG0054; EC 2.5.1.78): MMAH_RS05610 (WP_013037573.1, 134 aa)
  (2S)-2-hydroxy-3-oxobutyl phosphate + 5-amino-6-(D-ribitylamino)uracil = 6,7-dimethyl-8-(1-D-ribityl)lumazine + phosphate + 2 H2O + H(+)
- RibCA, Archaeal riboflavin synthase (COG1731; EC 2.5.1.9): MMAH_RS05615 (WP_013037574.1, 154 aa)
  2 6,7-dimethyl-8-(1-D-ribityl)lumazine + H(+) = 5-amino-6-(D-ribitylamino)uracil + riboflavin
- RifK, Archaeal riboflavin kinase (COG1339; EC 2.7.1.161): MMAH_RS10145 (WP_013038459.1, 220 aa)
  riboflavin + CTP = CDP + FMN + H(+)
- RibL, FAD synthase (COG0615; EC 2.7.7.2): MMAH_RS05600 (WP_013037571.1, 142 aa)
  FMN + ATP + H(+) = FAD + diphosphate
Not found in this genome: ribA (COG0807), gch3 (COG2429), ArfB (COG1402), RibD1 (COG0117), RibC (COG0307), RibF1 (COG0196)
